# Phytohormone action > cytokinin > perception and signal transduction > B-type ARR response activator

Organism: Petunia axillaris
Source: MapMan bin assignment (PLAZA 5.0)

Genes assigned to this bin (7):
Peaxi162Scf00065g00519, Peaxi162Scf00102g00116, Peaxi162Scf00108g00420, Peaxi162Scf00128g00723, Peaxi162Scf00337g00718, Peaxi162Scf00347g00627, Peaxi162Scf00557g00071

Identifier: 11.4.2.4
Parent bin: Phytohormone action > cytokinin > perception and signal transduction
